Glycolate biosynthesis in Rahnella contaminans

Class: Organic acid metabolism. Proteins placed by automatic annotation (unreviewed entries).

Sub-pathway: glycolate from 2-phosphoglycolate
Step 1 of 1: phosphoglycolate phosphatase (EC 3.1.3.18). Genes: GW579_18735 (A0A6M2B9B2)
  2-phosphoglycolate + H2O = glycolate + phosphate [RHEA:14369]
